Tetrahydrofolate biosynthesis in Spiroplasma eriocheiris

Class: Cofactor biosynthesis. Proteins placed by automatic annotation (unreviewed entries).

Sub-pathway: 5,6,7,8-tetrahydrofolate from 7,8-dihydrofolate
Step 1 of 1: dihydrofolate reductase (EC 1.5.1.3). Genes: dfrA (SERIO_v1c04590, A0A0H3XHB2)
  (6S)-5,6,7,8-tetrahydrofolate + NADP(+) = 7,8-dihydrofolate + NADPH + H(+) [RHEA:15009]
